Worm-GEM: Formation and hydrolysis of cholesterol esters (part 2 of 2)
Organism: Caenorhabditis elegans
179 reactions and 4 genes.

82. Acyl-CoA:cholesterol O-acyltransferase (MAR03639), EC 2.3.1.26
   (13Z)-octadecenoyl-CoA + cholesterol => cholesterol-ester-13-octade + CoA  (endoplasmic reticulum)
   Genes: mboa-1

83. Steryl-ester acylhydrolase (MAR03698), EC 3.1.1.13
   cholesterol-ester-13-octade + H2O => (13Z)-octadecenoic acid + cholesterol + H+  (endoplasmic reticulum)
   Genes: lipl-1 or lipl-3 or lipl-5

84. Acyl-CoA:cholesterol O-acyltransferase (MAR03640), EC 2.3.1.26
   cholesterol + cis-vaccenoyl-CoA => cholesterol-ester-cis-vac + CoA  (endoplasmic reticulum)
   Genes: mboa-1

85. Steryl-ester acylhydrolase (MAR03699), EC 3.1.1.13
   cholesterol-ester-cis-vac + H2O => cholesterol + cis-vaccenic acid + H+  (endoplasmic reticulum)
   Genes: lipl-1 or lipl-3 or lipl-5

86. Acyl-CoA:cholesterol O-acyltransferase (MAR03641), EC 2.3.1.26
   cholesterol + oleoyl-CoA => cholesterol-ester-ol + CoA  (endoplasmic reticulum)
   Genes: mboa-1
   Evidence: PMID 2760547, 7822296, 9242919

87. Steryl-ester acylhydrolase (MAR03700), EC 3.1.1.13
   cholesterol-ester-ol + H2O => cholesterol + H+ + oleate  (endoplasmic reticulum)
   Genes: lipl-1 or lipl-3 or lipl-5
   Evidence: PMID 11230747, 8112342

88. Acyl-CoA:cholesterol O-acyltransferase (MAR03642), EC 2.3.1.26
   (9E)-octadecenoyl-CoA + cholesterol => cholesterol-ester-9-octa + CoA  (endoplasmic reticulum)
   Genes: mboa-1

89. Steryl-ester acylhydrolase (MAR03701), EC 3.1.1.13
   cholesterol-ester-9-octa + H2O => cholesterol + elaidate + H+  (endoplasmic reticulum)
   Genes: lipl-1 or lipl-3 or lipl-5

90. Acyl-CoA:cholesterol O-acyltransferase (MAR03643), EC 2.3.1.26
   (7Z)-octadecenoyl-CoA + cholesterol => cholesterol-ester-7-octade + CoA  (endoplasmic reticulum)
   Genes: mboa-1

91. Steryl-ester acylhydrolase (MAR03702), EC 3.1.1.13
   cholesterol-ester-7-octade + H2O => (7Z)-octadecenoic acid + cholesterol + H+  (endoplasmic reticulum)
   Genes: lipl-1 or lipl-3 or lipl-5

92. Acyl-CoA:cholesterol O-acyltransferase (MAR03644), EC 2.3.1.26
   (6Z,9Z)-octadecadienoyl-CoA + cholesterol => cholesterol-ester-6,9-octa + CoA  (endoplasmic reticulum)
   Genes: mboa-1

93. Steryl-ester acylhydrolase (MAR03703), EC 3.1.1.13
   cholesterol-ester-6,9-octa + H2O => (6Z,9Z)-octadecadienoic acid + cholesterol + H+  (endoplasmic reticulum)
   Genes: lipl-1 or lipl-3 or lipl-5

94. Acyl-CoA:cholesterol O-acyltransferase (MAR03645), EC 2.3.1.26
   cholesterol + nonadecanoyl-CoA => cholesterol-ester-nanode + CoA  (endoplasmic reticulum)
   Genes: mboa-1

95. Steryl-ester acylhydrolase (MAR03704), EC 3.1.1.13
   cholesterol-ester-nanode + H2O => cholesterol + H+ + nonadecylic acid  (endoplasmic reticulum)
   Genes: lipl-1 or lipl-3 or lipl-5

96. Acyl-CoA:cholesterol O-acyltransferase (MAR03646), EC 2.3.1.26
   cholesterol + eicosanoyl-CoA => cholesterol-ester-eico + CoA  (endoplasmic reticulum)
   Genes: mboa-1

97. Steryl-ester acylhydrolase (MAR03705), EC 3.1.1.13
   cholesterol-ester-eico + H2O => cholesterol + eicosanoate + H+  (endoplasmic reticulum)
   Genes: lipl-1 or lipl-3 or lipl-5

98. Acyl-CoA:cholesterol O-acyltransferase (MAR03647), EC 2.3.1.26
   (13Z)-eicosenoyl-CoA + cholesterol => cholesterol-ester-13-eicose + CoA  (endoplasmic reticulum)
   Genes: mboa-1

99. Steryl-ester acylhydrolase (MAR03706), EC 3.1.1.13
   cholesterol-ester-13-eicose + H2O => (13Z)-eicosenoic acid + cholesterol + H+  (endoplasmic reticulum)
   Genes: lipl-1 or lipl-3 or lipl-5

100. Acyl-CoA:cholesterol O-acyltransferase (MAR03648), EC 2.3.1.26
   (11Z)-eicosenoyl-CoA + cholesterol => cholesterol-ester-11-eico + CoA  (endoplasmic reticulum)
   Genes: mboa-1

101. Steryl-ester acylhydrolase (MAR03707), EC 3.1.1.13
   cholesterol-ester-11-eico + H2O => cholesterol + cis-gondoic acid + H+  (endoplasmic reticulum)
   Genes: lipl-1 or lipl-3 or lipl-5

102. Acyl-CoA:cholesterol O-acyltransferase (MAR03649), EC 2.3.1.26
   9-eicosenoyl-CoA + cholesterol => cholesterol-ester-9-eicose + CoA  (endoplasmic reticulum)
   Genes: mboa-1

103. Steryl-ester acylhydrolase (MAR03708), EC 3.1.1.13
   cholesterol-ester-9-eicose + H2O => 9-eicosenoic acid + cholesterol + H+  (endoplasmic reticulum)
   Genes: lipl-1 or lipl-3 or lipl-5

104. Acyl-CoA:cholesterol O-acyltransferase (MAR03650), EC 2.3.1.26
   (8Z,11Z)-eicosadienoyl-CoA + cholesterol => cholesterol-ester-8,11-eico + CoA  (endoplasmic reticulum)
   Genes: mboa-1

105. Steryl-ester acylhydrolase (MAR03709), EC 3.1.1.13
   cholesterol-ester-8,11-eico + H2O => 8,11-eicosadienoic acid + cholesterol + H+  (endoplasmic reticulum)
   Genes: lipl-1 or lipl-3 or lipl-5

106. Acyl-CoA:cholesterol O-acyltransferase (MAR03651), EC 2.3.1.26
   (5Z,8Z,11Z)-eicosatrienoyl-CoA + cholesterol => cholesterol-ester-5,8,11-eico + CoA  (endoplasmic reticulum)
   Genes: mboa-1

107. Steryl-ester acylhydrolase (MAR03710), EC 3.1.1.13
   cholesterol-ester-5,8,11-eico + H2O => cholesterol + H+ + mead acid  (endoplasmic reticulum)
   Genes: lipl-1 or lipl-3 or lipl-5

108. Acyl-CoA:cholesterol O-acyltransferase (MAR03652), EC 2.3.1.26
   cholesterol + heneicosanoyl-CoA => cholesterol-ester-heneico + CoA  (endoplasmic reticulum)
   Genes: mboa-1

109. Steryl-ester acylhydrolase (MAR03711), EC 3.1.1.13
   cholesterol-ester-heneico + H2O => cholesterol + H+ + heneicosanoic acid  (endoplasmic reticulum)
   Genes: lipl-1 or lipl-3 or lipl-5

110. Acyl-CoA:cholesterol O-acyltransferase (MAR03653), EC 2.3.1.26
   cholesterol + docosanoyl-CoA => cholesterol-ester-docosa + CoA  (endoplasmic reticulum)
   Genes: mboa-1

111. Steryl-ester acylhydrolase (MAR03712), EC 3.1.1.13
   cholesterol-ester-docosa + H2O => behenic acid + cholesterol + H+  (endoplasmic reticulum)
   Genes: lipl-1 or lipl-3 or lipl-5

112. Acyl-CoA:cholesterol O-acyltransferase (MAR03654), EC 2.3.1.26
   (13Z)-docosenoyl-CoA + cholesterol => cholesterol-ester-13-docose + CoA  (endoplasmic reticulum)
   Genes: mboa-1

113. Steryl-ester acylhydrolase (MAR03713), EC 3.1.1.13
   cholesterol-ester-13-docose + H2O => cholesterol + cis-erucic acid + H+  (endoplasmic reticulum)
   Genes: lipl-1 or lipl-3 or lipl-5

114. Acyl-CoA:cholesterol O-acyltransferase (MAR03655), EC 2.3.1.26
   (11Z)-docosenoyl-CoA + cholesterol => cholesterol-ester-11-docose + CoA  (endoplasmic reticulum)
   Genes: mboa-1

115. Steryl-ester acylhydrolase (MAR03714), EC 3.1.1.13
   cholesterol-ester-11-docose + H2O => cholesterol + cis-cetoleic acid + H+  (endoplasmic reticulum)
   Genes: lipl-1 or lipl-3 or lipl-5

116. Acyl-CoA:cholesterol O-acyltransferase (MAR03656), EC 2.3.1.26
   cholesterol + tricosanoyl-CoA => cholesterol-ester-trico + CoA  (endoplasmic reticulum)
   Genes: mboa-1

117. Steryl-ester acylhydrolase (MAR03715), EC 3.1.1.13
   cholesterol-ester-trico + H2O => cholesterol + H+ + tricosanoic acid  (endoplasmic reticulum)
   Genes: lipl-1 or lipl-3 or lipl-5

118. Acyl-CoA:cholesterol O-acyltransferase (MAR03657), EC 2.3.1.26
   cholesterol + tetracosanoyl-CoA => cholesterol-ester-tetraco + CoA  (endoplasmic reticulum)
   Genes: mboa-1

119. Steryl-ester acylhydrolase (MAR03716), EC 3.1.1.13
   cholesterol-ester-tetraco + H2O => cholesterol + H+ + lignocerate  (endoplasmic reticulum)
   Genes: lipl-1 or lipl-3 or lipl-5

120. Acyl-CoA:cholesterol O-acyltransferase (MAR03658), EC 2.3.1.26
   (15Z)-tetracosenoyl-CoA + cholesterol => cholesterol-ester-15-tetra + CoA  (endoplasmic reticulum)
   Genes: mboa-1

121. Steryl-ester acylhydrolase (MAR03717), EC 3.1.1.13
   cholesterol-ester-15-tetra + H2O => cholesterol + H+ + nervonic acid  (endoplasmic reticulum)
   Genes: lipl-1 or lipl-3 or lipl-5

122. Acyl-CoA:cholesterol O-acyltransferase (MAR03659), EC 2.3.1.26
   cholesterol + hexacosanoyl-CoA => cholesterol-ester-hexacosa + CoA  (endoplasmic reticulum)
   Genes: mboa-1

123. Steryl-ester acylhydrolase (MAR03718), EC 3.1.1.13
   cholesterol-ester-hexacosa + H2O => cerotic acid + cholesterol + H+  (endoplasmic reticulum)
   Genes: lipl-1 or lipl-3 or lipl-5

124. Acyl-CoA:cholesterol O-acyltransferase (MAR03660), EC 2.3.1.26
   cholesterol + hexacosenoyl-CoA => cholesterol-ester-hexecose + CoA  (endoplasmic reticulum)
   Genes: mboa-1

125. Steryl-ester acylhydrolase (MAR03719), EC 3.1.1.13
   cholesterol-ester-hexecose + H2O => cholesterol + H+ + ximenic acid  (endoplasmic reticulum)
   Genes: lipl-1 or lipl-3 or lipl-5

126. Acyl-CoA:cholesterol O-acyltransferase (MAR03661), EC 2.3.1.26
   cholesterol + linolenoyl-CoA => cholesterol-ester-linolen + CoA  (endoplasmic reticulum)
   Genes: mboa-1
   Evidence: PMID 2760547, 7822296, 9242919

127. Steryl-ester acylhydrolase (MAR03720), EC 3.1.1.13
   cholesterol-ester-linolen + H2O => cholesterol + H+ + linolenate  (endoplasmic reticulum)
   Genes: lipl-1 or lipl-3 or lipl-5
   Evidence: PMID 11230747, 8112342

128. Acyl-CoA:cholesterol O-acyltransferase (MAR03662), EC 2.3.1.26
   (6Z,9Z,12Z,15Z)-octadecatetraenoyl-CoA + cholesterol => cholesterol-ester-6,9,12,15-octa + CoA  (endoplasmic reticulum)
   Genes: mboa-1

129. Steryl-ester acylhydrolase (MAR03721), EC 3.1.1.13
   cholesterol-ester-6,9,12,15-octa + H2O => cholesterol + H+ + stearidonic acid  (endoplasmic reticulum)
   Genes: lipl-1 or lipl-3 or lipl-5

130. Acyl-CoA:cholesterol O-acyltransferase (MAR03663), EC 2.3.1.26
   (8Z,11Z,14Z,17Z)-eicosatetraenoyl-CoA + cholesterol => cholesterol-ester-8,11,14,17-eico + CoA  (endoplasmic reticulum)
   Genes: mboa-1

131. Steryl-ester acylhydrolase (MAR03722), EC 3.1.1.13
   cholesterol-ester-8,11,14,17-eico + H2O => cholesterol + H+ + omega-3-arachidonic acid  (endoplasmic reticulum)
   Genes: lipl-1 or lipl-3 or lipl-5

132. Acyl-CoA:cholesterol O-acyltransferase (MAR03664), EC 2.3.1.26
   (5Z,8Z,11Z,14Z,17Z)-eicosapentaenoyl-CoA + cholesterol => cholesteryl (5Z,8Z,11Z,14Z,17Z)-eicosapentaenoate + CoA  (endoplasmic reticulum)
   Genes: mboa-1

133. Steryl-ester acylhydrolase (MAR03723), EC 3.1.1.13
   cholesteryl (5Z,8Z,11Z,14Z,17Z)-eicosapentaenoate + H2O => cholesterol + EPA + H+  (endoplasmic reticulum)
   Genes: lipl-1 or lipl-3 or lipl-5

134. Acyl-CoA:cholesterol O-acyltransferase (MAR03665), EC 2.3.1.26
   (7Z,10Z,13Z,16Z,19Z)-docosapentaenoyl-CoA + cholesterol => cholesterol-ester-7,10,13,16,19-docosa + CoA  (endoplasmic reticulum)
   Genes: mboa-1

135. Steryl-ester acylhydrolase (MAR03724), EC 3.1.1.13
   cholesterol-ester-7,10,13,16,19-docosa + H2O => cholesterol + DPA + H+  (endoplasmic reticulum)
   Genes: lipl-1 or lipl-3 or lipl-5

136. Acyl-CoA:cholesterol O-acyltransferase (MAR03666), EC 2.3.1.26
   (9Z,12Z,15Z,18Z,21Z)-tetracosapentaenoyl-CoA + cholesterol => cholesterol-ester-9,12,15,18,21-tetra + CoA  (endoplasmic reticulum)
   Genes: mboa-1

137. Steryl-ester acylhydrolase (MAR03725), EC 3.1.1.13
   cholesterol-ester-9,12,15,18,21-tetra + H2O => (9Z,12Z,15Z,18Z,21Z)-TPA + cholesterol + H+  (endoplasmic reticulum)
   Genes: lipl-1 or lipl-3 or lipl-5

138. Acyl-CoA:cholesterol O-acyltransferase (MAR03667), EC 2.3.1.26
   (6Z,9Z,12Z,15Z,18Z,21Z)-tetracosahexaenoyl-CoA + cholesterol => cholesterol-ester-6,9,12,15,18,21-tetra + CoA  (endoplasmic reticulum)
   Genes: mboa-1

139. Steryl-ester acylhydrolase (MAR03726), EC 3.1.1.13
   cholesterol-ester-6,9,12,15,18,21-tetra + H2O => (6Z,9Z,12Z,15Z,18Z,21Z)-THA + cholesterol + H+  (endoplasmic reticulum)
   Genes: lipl-1 or lipl-3 or lipl-5

140. Acyl-CoA:cholesterol O-acyltransferase (MAR03668), EC 2.3.1.26
   (4Z,7Z,10Z,13Z,16Z,19Z)-docosahexaenoyl-CoA + cholesterol => cholesterol-ester-4,7,10,13,16,19-doco + CoA  (endoplasmic reticulum)
   Genes: mboa-1

141. Steryl-ester acylhydrolase (MAR03727), EC 3.1.1.13
   cholesterol-ester-4,7,10,13,16,19-doco + H2O => cholesterol + DHA + H+  (endoplasmic reticulum)
   Genes: lipl-1 or lipl-3 or lipl-5

142. Acyl-CoA:cholesterol O-acyltransferase (MAR03669), EC 2.3.1.26
   (11Z,14Z,17Z)-eicosatrienoyl-CoA + cholesterol => cholesterol-ester-11,14,17-eico + CoA  (endoplasmic reticulum)
   Genes: mboa-1

143. Steryl-ester acylhydrolase (MAR03728), EC 3.1.1.13
   cholesterol-ester-11,14,17-eico + H2O => (11Z,14Z,17Z)-eicosatrienoic acid + cholesterol + H+  (endoplasmic reticulum)
   Genes: lipl-1 or lipl-3 or lipl-5

144. Acyl-CoA:cholesterol O-acyltransferase (MAR03670), EC 2.3.1.26
   13,16,19-docosatrienoyl-CoA + cholesterol => cholesterol-ester-13,16,19-doco + CoA  (endoplasmic reticulum)
   Genes: mboa-1

145. Steryl-ester acylhydrolase (MAR03729), EC 3.1.1.13
   cholesterol-ester-13,16,19-doco + H2O => 13,16,19-docosatrienoic acid + cholesterol + H+  (endoplasmic reticulum)
   Genes: lipl-1 or lipl-3 or lipl-5

146. Acyl-CoA:cholesterol O-acyltransferase (MAR03671), EC 2.3.1.26
   10,13,16,19-docosatetraenoyl-CoA + cholesterol => cholesterol-ester-10,13,16,19-docosa + CoA  (endoplasmic reticulum)
   Genes: mboa-1

147. Acyl-CoA:cholesterol O-acyltransferase (MAR03672), EC 2.3.1.26
   12,15,18,21-tetracosatetraenoyl-CoA + cholesterol => cholesterol-ester-12,15,18,21-tetracosa + CoA  (endoplasmic reticulum)
   Genes: mboa-1

148. Steryl-ester acylhydrolase (MAR03731), EC 3.1.1.13
   cholesterol-ester-12,15,18,21-tetracosa + H2O => 12,15,18,21-tetracosatetraenoic acid + cholesterol + H+  (endoplasmic reticulum)
   Genes: lipl-1 or lipl-3 or lipl-5

149. Acyl-CoA:cholesterol O-acyltransferase (MAR03673), EC 2.3.1.26
   cholesterol + linoleoyl-CoA => cholesterol-ester-lin + CoA  (endoplasmic reticulum)
   Genes: mboa-1
   Evidence: PMID 2760547, 7822296, 9242919

150. Steryl-ester acylhydrolase (MAR03732), EC 3.1.1.13
   cholesterol-ester-lin + H2O => cholesterol + H+ + linoleate  (endoplasmic reticulum)
   Genes: lipl-1 or lipl-3 or lipl-5
   Evidence: PMID 11230747, 8112342

151. Acyl-CoA:cholesterol O-acyltransferase (MAR03674), EC 2.3.1.26
   cholesterol + gamma-linolenoyl-CoA => cholesterol-ester-gamma-lin + CoA  (endoplasmic reticulum)
   Genes: mboa-1
   Evidence: PMID 2760547, 7822296, 9242919

152. Steryl-ester acylhydrolase (MAR03733), EC 3.1.1.13
   cholesterol-ester-gamma-lin + H2O => cholesterol + gamma-linolenate + H+  (endoplasmic reticulum)
   Genes: lipl-1 or lipl-3 or lipl-5
   Evidence: PMID 11230747, 8112342

153. Acyl-CoA:cholesterol O-acyltransferase (MAR03675), EC 2.3.1.26
   cholesterol + dihomo-gamma-linolenoyl-CoA => cholesterol-ester-dihomo-gamma + CoA  (endoplasmic reticulum)
   Genes: mboa-1

154. Steryl-ester acylhydrolase (MAR03734), EC 3.1.1.13
   cholesterol-ester-dihomo-gamma + H2O => cholesterol + dihomo-gamma-linolenate + H+  (endoplasmic reticulum)
   Genes: lipl-1 or lipl-3 or lipl-5

155. Acyl-CoA:cholesterol O-acyltransferase (MAR03676), EC 2.3.1.26
   arachidonoyl-CoA + cholesterol => cholesterol-ester-arach + CoA  (endoplasmic reticulum)
   Genes: mboa-1
   Evidence: PMID 2760547, 7822296, 9242919

156. Steryl-ester acylhydrolase (MAR03735), EC 3.1.1.13
   cholesterol-ester-arach + H2O => arachidonate + cholesterol + H+  (endoplasmic reticulum)
   Genes: lipl-1 or lipl-3 or lipl-5
   Evidence: PMID 11230747, 8112342

157. Acyl-CoA:cholesterol O-acyltransferase (MAR03677), EC 2.3.1.26
   (7Z,10Z,13Z,16Z)-docosatetraenoyl-CoA + cholesterol => cholesterol-ester-7,10,13,16-docosa + CoA  (endoplasmic reticulum)
   Genes: mboa-1

158. Steryl-ester acylhydrolase (MAR03736), EC 3.1.1.13
   cholesterol-ester-7,10,13,16-docosa + H2O => adrenic acid + cholesterol + H+  (endoplasmic reticulum)
   Genes: lipl-1 or lipl-3 or lipl-5

159. Acyl-CoA:cholesterol O-acyltransferase (MAR03678), EC 2.3.1.26
   (9Z,12Z,15Z,18Z)-tetracosatetraenoyl-CoA + cholesterol => cholesterol-ester-9,12,15,18-tetraco + CoA  (endoplasmic reticulum)
   Genes: mboa-1

160. Steryl-ester acylhydrolase (MAR03737), EC 3.1.1.13
   cholesterol-ester-9,12,15,18-tetraco + H2O => (9Z,12Z,15Z,18Z)-TTA + cholesterol + H+  (endoplasmic reticulum)
   Genes: lipl-1 or lipl-3 or lipl-5

161. Acyl-CoA:cholesterol O-acyltransferase (MAR03679), EC 2.3.1.26
   (6Z,9Z,12Z,15Z,18Z)-tetracosapentaenoyl-CoA + cholesterol => cholesterol-ester-6,9,12,15,18-tetraco + CoA  (endoplasmic reticulum)
   Genes: mboa-1

162. Steryl-ester acylhydrolase (MAR03738), EC 3.1.1.13
   cholesterol-ester-6,9,12,15,18-tetraco + H2O => (6Z,9Z,12Z,15Z,18Z)-TPA + cholesterol + H+  (endoplasmic reticulum)
   Genes: lipl-1 or lipl-3 or lipl-5

163. Acyl-CoA:cholesterol O-acyltransferase (MAR03680), EC 2.3.1.26
   (4Z,7Z,10Z,13Z,16Z)-docosapentaenoyl-CoA + cholesterol => cholesterol-ester-4,7,10,13,16-docosa + CoA  (endoplasmic reticulum)
   Genes: mboa-1

164. Steryl-ester acylhydrolase (MAR03739), EC 3.1.1.13
   cholesterol-ester-4,7,10,13,16-docosa + H2O => (4Z,7Z,10Z,13Z,16Z)-DPA + cholesterol + H+  (endoplasmic reticulum)
   Genes: lipl-1 or lipl-3 or lipl-5

165. Acyl-CoA:cholesterol O-acyltransferase (MAR03681), EC 2.3.1.26
   (11Z,14Z)-eicosadienoyl-CoA + cholesterol => cholesterol-ester-11,14-eicosa + CoA  (endoplasmic reticulum)
   Genes: mboa-1

166. Steryl-ester acylhydrolase (MAR03740), EC 3.1.1.13
   cholesterol-ester-11,14-eicosa + H2O => (11Z,14Z)-eicosadienoic acid + cholesterol + H+  (endoplasmic reticulum)
   Genes: lipl-1 or lipl-3 or lipl-5

167. Acyl-CoA:cholesterol O-acyltransferase (MAR03682), EC 2.3.1.26
   (13Z,16Z)-docosadienoyl-CoA + cholesterol => cholesterol-ester-13,16-docosa + CoA  (endoplasmic reticulum)
   Genes: mboa-1

168. Steryl-ester acylhydrolase (MAR03741), EC 3.1.1.13
   cholesterol-ester-13,16-docosa + H2O => (13Z,16Z)-docosadienoic acid + cholesterol + H+  (endoplasmic reticulum)
   Genes: lipl-1 or lipl-3 or lipl-5

169. Acyl-CoA:cholesterol O-acyltransferase (MAR03683), EC 2.3.1.26
   10,13,16-docosatrienoyl-CoA + cholesterol => cholesterol-ester-10,13,16-docosa + CoA  (endoplasmic reticulum)
   Genes: mboa-1

170. Steryl-ester acylhydrolase (MAR03742), EC 3.1.1.13
   cholesterol-ester-10,13,16-docosa + H2O => (10Z,13Z,16Z)-docosatrienoic acid + cholesterol + H+  (endoplasmic reticulum)
   Genes: lipl-1 or lipl-3 or lipl-5

171. Steryl-ester acylhydrolase (MAR03539), EC 3.1.1.13
   cholesterol-ester-tridec + H2O => cholesterol + H+ + tridecylic acid  (lysosome)
   Genes: lipl-1 or lipl-3 or lipl-5

172. Steryl-ester acylhydrolase (MAR03544), EC 3.1.1.13
   cholesterol-ester-penta + H2O => cholesterol + H+ + pentadecylic acid  (lysosome)
   Genes: lipl-1 or lipl-3 or lipl-5

173. Steryl-ester acylhydrolase (MAR03545), EC 3.1.1.13
   cholesterol-ester-palm + H2O => cholesterol + H+ + palmitate  (lysosome)
   Genes: lipl-1 or lipl-3 or lipl-5
   Evidence: PMID 11230747, 8112342

174. Steryl-ester acylhydrolase (MAR03547), EC 3.1.1.13
   cholesterol-ester-palmn + H2O => cholesterol + H+ + palmitolate  (lysosome)
   Genes: lipl-1 or lipl-3 or lipl-5

175. Steryl-ester acylhydrolase (MAR03551), EC 3.1.1.13
   cholesterol-ester-stea + H2O => cholesterol + H+ + stearate  (lysosome)
   Genes: lipl-1 or lipl-3 or lipl-5
   Evidence: PMID 11230747, 8112342

176. Steryl-ester acylhydrolase (MAR03552), EC 3.1.1.13
   cholesterol-ester-ol + H2O => cholesterol + H+ + oleate  (lysosome)
   Genes: lipl-1 or lipl-3 or lipl-5
   Evidence: PMID 11230747, 8112342

177. Steryl-ester acylhydrolase (MAR03558), EC 3.1.1.13
   cholesterol-ester-nanode + H2O => cholesterol + H+ + nonadecylic acid  (lysosome)
   Genes: lipl-1 or lipl-3 or lipl-5

178. Steryl-ester acylhydrolase (MAR03569), EC 3.1.1.13
   cholesterol-ester-trico + H2O => cholesterol + H+ + tricosanoic acid  (lysosome)
   Genes: lipl-1 or lipl-3 or lipl-5

179. Steryl-ester acylhydrolase (MAR03570), EC 3.1.1.13
   cholesterol-ester-tetraco + H2O => cholesterol + H+ + lignocerate  (lysosome)
   Genes: lipl-1 or lipl-3 or lipl-5